DUMP biosynthesis in Allochromatium palmeri

Class: Pyrimidine metabolism. Proteins placed by automatic annotation (unreviewed entries).

Sub-pathway: dUMP from dCTP (dUTP route)
Step 2 of 2: dUTP diphosphatase (EC 3.6.1.23). Genes: dut (GJ668_05530, A0A6N8ED80)
  dUTP + H2O = dUMP + diphosphate + H(+) [RHEA:10248]
